A KEGG organism pathway
Organism: Armigeres subalbatus (Eukaryotes > Animals > Insects > Diptera)
Genes are placed on KEGG's reference pathway by orthology. The organism may not use every step.

## Genes
- TfIIA-L (134225334): transcription initiation factor IIA subunit 1 isoform X1 [K03122]
- TfIIA-S (134208238): transcription initiation factor IIA subunit 2 [K03123]
- TfIIB (134212938): transcription initiation factor IIB [K03124]
- 134213057: TBP-related factor [K03120]
- Tbp (134221225): TATA-box-binding protein [K03120]
- Taf1 (134205114): transcription initiation factor TFIID subunit 1 isoform X1 [K03125; EC 2.3.1.48, 2.7.11.1]
- Taf2 (134211080): transcription initiation factor TFIID subunit 2 [K03128]
- 134204277: transcription initiation factor TFIID subunit 7-like [K03132]
- 134219730: transcription initiation factor TFIID subunit 7-like [K03132]
- 134223641: transcription initiation factor TFIID subunit 8-like [K14649]
- 134204517: LOW QUALITY PROTEIN: transcription initiation factor TFIID subunit 3-like [K14650]
- 134207191: transcription initiation factor TFIID subunit 3-like [K14650]
- 134217948: transcription initiation factor TFIID subunit 10-like [K03134]
- wda (134220223): uncharacterized protein LOC134220223 [K03130]
- Taf5 (134225281): transcription initiation factor TFIID subunit 5 [K03130]
- Taf4 (134217648): transcription initiation factor TFIID subunit 4 isoform X1 [K03129]
- Taf12 (134219568): transcription initiation factor TFIID subunit 12 isoform X1 [K03126]
- Taf6 (134220012): transcription initiation factor TFIID subunit 6 isoform X1 [K03131]
- Taf9 (134227004): transcription initiation factor TFIID subunit 9 [K03133]
- Taf11 (134214892): transcription initiation factor TFIID subunit 11 [K03135]
- Taf13 (134213457): transcription initiation factor TFIID subunit 13 [K03127]
- 134202174: general transcription factor IIE subunit 1-like [K03136]
- 134210924: general transcription factor IIE subunit 1-like [K03136]
- TfIIEbeta (134214273): general transcription factor IIE subunit 2 [K03137]
- TfIIFalpha (134226667): general transcription factor IIF subunit 1 isoform X1 [K03138]
- TfIIFbeta (134214788): general transcription factor IIF subunit 2 [K03139; EC 5.6.2.-]
- Tfb1 (134225745): general transcription factor IIH subunit 1 [K03141]
- Ssl1 (134220769): general transcription factor IIH subunit 2 [K03142]
- Tfb4 (134212652): general transcription factor IIH subunit 3 [K03143]
- 134204403: LOW QUALITY PROTEIN: general transcription factor IIH subunit 4-like [K03144]
- mrn (134227289): general transcription factor IIH subunit 4 [K03144]
- hay (134225244): general transcription and DNA repair factor IIH helicase subunit XPB [K10843; EC 5.6.2.4]
- 134203212: general transcription and DNA repair factor IIH helicase subunit XPD-like [K10844; EC 5.6.2.3]
- 134225941: general transcription and DNA repair factor IIH helicase subunit XPD-like isoform X1 [K10844; EC 5.6.2.3]
- Tfb5 (134217153): general transcription factor IIH subunit 5 [K10845]
- 134203443: cyclin-dependent kinase 7-like [K02202; EC 2.7.11.22, 2.7.11.23]
- 134204105: cyclin-dependent kinase 7-like [K02202; EC 2.7.11.22, 2.7.11.23]
- 134211932: CDK-activating kinase assembly factor MAT1-like [K10842]
- 134216059: CDK-activating kinase assembly factor MAT1-like [K10842]
- CycH (134213234): cyclin-H [K06634]

This pathway is Basal transcription factors - Armigeres subalbatus.
KEGG pathway asua03022
Class: Genetic Information Processing > Transcription
